Other types of O-glycan biosynthesis - Purpureocillium takamizusanense
KEGG pathway ptkz00514
Organism: Purpureocillium takamizusanense (Eukaryotes > Fungi > Ascomycetes > Sordariomycetes)
Derived from the reference map by orthology, which does not show that the pathway is active here.
Class: Metabolism > Glycan biosynthesis and metabolism

Reactions:
Dolichyl phosphate D-mannose + [Protein]-L-serine <=> Dolichyl phosphate + G13027 (R07620, EC 2.4.1.109). Catalysed by dolichyl-phosphate-mannose-protein mannosyltransferase: PMT2 (JDV02_006449), PMT4 (JDV02_007181), PMT1 (JDV02_008077).
GDP-D-mannose + G13027 <=> GDP + G10737 (R09300, EC 2.4.1.-). Catalysed by alpha 1,2-mannosyltransferase: KRE2 (JDV02_000024).
GDP-D-mannose + G10737 <=> GDP + G10842 (R09301, EC 2.4.1.-). Catalysed by alpha 1,2-mannosyltransferase: KRE2.
GDP-D-mannose + G10842 <=> GDP + G10843 (R09302). Catalysed by alpha 1,3-mannosyltransferase: JDV02_002953, JDV02_004233.
GDP-D-mannose + G10843 <=> GDP + G11055 (R09303, EC 2.4.1.-). Catalysed by alpha 1,3-mannosyltransferase: JDV02_002953, JDV02_004233.
